One subsystem of 2609963.3 (emmamglass/ProbioticsAndWomensHealth), a genome-scale metabolic model of Haemophilus seminalis: 12 reactions and 13 genes.
The model file names no subsystems; reactions are grouped by the subsystem or pathway that their identifiers have in BiGG, VMH, KEGG or MetaCyc, so a group may be only a fragment of its pathway.
Gene identifiers with a prefix, such as hay:C3V42_00505, appear to be sequence matches in KEGG and can belong to other species.

1. Acetolactate Synthase, EC 2.2.1.6
   2 Pyruvate + H+ => ALCTT + CO2  (cytosol)
   Genes: hay:C3V42_00505 or hhz:NCTC10839_00364 or hay:C3V42_00500 or hhz:NCTC10839_00363

2. 2,3-Dihydroxy-3-Methylbutanoate:Nadp+ Oxidoreductase (Isomerizing), EC 1.1.1.86
   NADPH + H+ + ALCTT <=> NADP + 2,3-Dihydroxy-isovalerate  (cytosol)
   Genes: hih:NF38_01720

3. 2,3-Dihydroxy-3-methylbutanoate hydro-lyase, EC 4.2.1.9
   2,3-Dihydroxy-isovalerate => H2O + 3-Methyl-2-oxobutanoate  (cytosol)
   Genes: hit:NTHI0895

4. ATP:pantothenate 4'-phosphotransferase, EC 2.7.1.33, 2.7.1.34
   Pantetheine + ATP <=> Phosphopantetheine + ADP + H+  (cytosol)
   Genes: hay:C3V42_04025

5. Dephospho-CoA nucleotidohydrolase, EC 3.6.1.9
   Dephospho-CoA + H2O <=> Phosphopantetheine + AMP + 2 H+  (cytosol)
   Genes: hit:NTHI0591

6. Pantetheine-Phosphate Adenylyltransferase, EC 2.7.7.3
   ATP + Phosphopantetheine => PPi + Dephospho-CoA  (cytosol)
   Genes: hin:HI0651

7. Dephospho-Coa Kinase, EC 2.7.1.24
   ATP + Dephospho-CoA => ADP + CoA + H+  (cytosol)
   Genes: hit:NTHI1055 or apag:EIA51_08545

8. ATP:pantothenate 4'-phosphotransferase, EC 2.7.1.33
   PAN + ATP <=> ADP + H+ + 4-phosphopantothenate  (cytosol)
   Genes: hay:C3V42_04025

9. (R)-4'-Phosphopantothenate:L-Cysteine Ligase, EC 6.3.2.5
   4-phosphopantothenate + CTP + L-Cysteine => PPi + CMP + 2 H+ + (R)-4'-Phosphopantothenoyl-L-cysteine  (cytosol)
   Genes: hhz:NCTC10839_01861

10. N-[(R)-4'-Phosphopantothenoyl]-L-cysteine carboxy-lyase, EC 4.1.1.36
   (R)-4'-Phosphopantothenoyl-L-cysteine + H+ => CO2 + Phosphopantetheine  (cytosol)
   Genes: hhz:NCTC10839_01861

11. ATP:pantothenate 4'-phosphotransferase, EC 2.7.1.33
   N-Pantothenoylcysteine + ATP <=> ADP + H+ + (R)-4'-Phosphopantothenoyl-L-cysteine  (cytosol)
   Genes: hay:C3V42_04025

12. CoA:apo-[acyl-carrier-protein] pantetheinephosphotransferase, EC 2.7.8.-, 2.7.8.7
   apo-ACP + CoA <=> Adenosine 3-5-bisphosphate + ACP  (cytosol)
   Genes: hay:C3V42_06595

Subsystem: Pantothenate and CoA biosynthesis